RBMX2: predicted functional interactions
Reactome functional interaction network. Organism: Homo sapiens.

- RBMX2 has a predicted functional interaction (classifier score) with DHX8 (0.92), RBM28 (0.94), SRPK1 (0.92), SRPK2 (0.92).